Organism: Salix brachista. Proteins placed by automatic annotation (unreviewed entries).

Sub-pathway: L-histidine from 5-phospho-alpha-D-ribose 1-diphosphate
Step 1 of 9: ATP phosphoribosyltransferase (EC 2.4.2.17). Genes: DKX38_001641 (A0A5N5P5B3)
  1-(5-phospho-beta-D-ribosyl)-ATP + diphosphate = 5-phospho-alpha-D-ribose 1-diphosphate + ATP [RHEA:18473]
Step 3 of 9: phosphoribosyl-AMP cyclohydrolase (EC 3.5.4.19); phosphoribosyl-ATP diphosphatase (EC 3.6.1.31). Genes: DKX38_025699 (A0A5N5JV22)
  1-(5-phospho-beta-D-ribosyl)-5'-AMP + H2O = 1-(5-phospho-beta-D-ribosyl)-5-[(5-phospho-beta-D-ribosylamino)methylideneamino]imidazole-4-carboxamide [RHEA:20049]
  1-(5-phospho-beta-D-ribosyl)-ATP + H2O = 1-(5-phospho-beta-D-ribosyl)-5'-AMP + diphosphate + H(+) [RHEA:22828]
Step 5 of 9: imidazole glycerol-phosphate synthase (EC 4.3.2.10); glutaminase (EC 3.5.1.2). Genes: DKX38_024820 (A0A5N5JMC1)
  5-[(5-phospho-1-deoxy-D-ribulos-1-ylimino)methylamino]-1-(5-phospho-beta-D-ribosyl)imidazole-4-carboxamide + L-glutamine = D-erythro-1-(imidazol-4-yl)glycerol 3-phosphate + 5-amino-1-(5-phospho-beta-D-ribosyl)imidazole-4-carboxamide + L-glutamate + H(+) [RHEA:24793]
  L-glutamine + H2O = L-glutamate + NH4(+) [RHEA:15889]
Step 6 of 9: imidazoleglycerol-phosphate dehydratase (EC 4.2.1.19). Genes: DKX38_015363 (A0A5N5L5D1), DKX38_013114 (A0A5N5LR16)
  D-erythro-1-(imidazol-4-yl)glycerol 3-phosphate = 3-(imidazol-4-yl)-2-oxopropyl phosphate + H2O [RHEA:11040]
Step 8 of 9: histidinol-phosphatase (EC 3.1.3.15). Genes: DKX38_014448 (A0A5N5LFB3)
  L-histidinol phosphate + H2O = L-histidinol + phosphate [RHEA:14465]
Step 9 of 9: histidinol dehydrogenase (EC 1.1.1.23). Genes: DKX38_026258 (A0A5N5JRN6), DKX38_018058 (A0A5N5KXB2)
  L-histidinol + 2 NAD(+) + H2O = L-histidine + 2 NADH + 3 H(+) [RHEA:20641]

Pathway: L-histidine biosynthesis (amino-acid biosynthesis) in Salix brachista.
